L-isoleucine biosynthesis in Defluviitoga tunisiensis

Class: Amino-acid biosynthesis. Proteins placed by automatic annotation (unreviewed entries).

Sub-pathway: 2-oxobutanoate from pyruvate
Step 1 of 3: (R)-citramalate synthase (EC 2.3.3.21). Genes: DTL3_1475 (A0A0C7NSE9)
  pyruvate + acetyl-CoA + H2O = (3R)-citramalate + CoA + H(+) [RHEA:19045]

Sub-pathway: L-isoleucine from 2-oxobutanoate
Step 1 of 4: acetolactate synthase (EC 2.2.1.6). Genes: ilvH (DTL3_1469, A0A0C7NLJ9), ilvB (DTL3_1468, A0A0C7P3A1)
  2 pyruvate + H(+) = (2S)-2-acetolactate + CO2 [RHEA:25249]
Step 2 of 4: ketol-acid reductoisomerase (NADP(+)) (EC 1.1.1.86); ketol-acid reductoisomerase [NAD(P)(+)] (EC 1.1.1.383). Genes: ilvC (DTL3_1470, A0A0C7NSE3)
  (2R)-2,3-dihydroxy-3-methylbutanoate + NADP(+) = (2S)-2-acetolactate + NADPH + H(+) [RHEA:22068]
  (2R,3R)-2,3-dihydroxy-3-methylpentanoate + NADP(+) = (S)-2-ethyl-2-hydroxy-3-oxobutanoate + NADPH + H(+) [RHEA:13493]
Step 3 of 4: dihydroxy-acid dehydratase (EC 4.2.1.9). Genes: ilvD (DTL3_1467, A0A0C7P4J5)
  (2R,3R)-2,3-dihydroxy-3-methylpentanoate = (S)-3-methyl-2-oxopentanoate + H2O [RHEA:27694]
  (2R)-2,3-dihydroxy-3-methylbutanoate = 3-methyl-2-oxobutanoate + H2O [RHEA:24809]
